Organism: Pseudarthrobacter chlorophenolicus A6, genome GCF_000022025.1 (Actinomycetota); 8 of 10 orthologous groups of one pathway present.

- ThrA, Homoserine dehydrogenase (COG0460; EC 1.1.1.3): ACHL_RS11905 (WP_015937533.1, 442 aa)
- MetC, Cystathionine gamma-synthase (COG0626; EC 2.5.1.48): ACHL_RS04245 (WP_015936064.1, 396 aa), ACHL_RS13945 (WP_015937922.1, 387 aa), ACHL_RS18265 (WP_015938795.1, 402 aa)
- MET2, Homoserine O-acetyltransferase (COG2021; EC 2.3.1.31): ACHL_RS06845 (WP_015936574.1, 371 aa)
- MET17, O-acetylhomoserine sulfhydrylase (COG2873; EC 2.5.1.49): ACHL_RS06840 (WP_015936573.1, 440 aa)
- MetE, Methionine synthase II (cobalamin-independent) (COG0620; EC 2.1.1.14): ACHL_RS08720 (WP_015936927.1, 348 aa)
- MetH1, Methionine synthase I (cobalamin-dependent), methyltransferase domain (COG0646; EC 2.1.1.13): ACHL_RS16805 (WP_015938501.1, 1214 aa)
- MetH2, Methionine synthase I, cobalamin-binding domain (COG1410; EC 2.1.1.13): ACHL_RS16805 (WP_015938501.1, 1214 aa)
- MetK, S-adenosylmethionine synthetase (COG0192; EC 2.5.1.6): ACHL_RS10040 (WP_015937186.1, 411 aa)
Not found in this genome: MetA (COG1897), MetK2 (COG1812)

Pathway or system: Methionine biosynthesis.
